TRNA-queuosine biosynthesis in Ewingella americana ATCC 33852

Class: tRNA modification. Proteins placed by automatic annotation (unreviewed entries).

Member: preQ1 synthase (EC 1.7.1.13). Genes: queF (GEAM_2932, A0A085G5Y4)
  7-aminomethyl-7-carbaguanine + 2 NADP(+) = 7-cyano-7-carbaguanine + 2 NADPH + 3 H(+) [RHEA:13409]
Member: tRNA-guanosine(34) preQ1 transglycosylase (EC 2.4.2.29). Genes: tgt (GEAM_2766, A0A085G7B9)
  7-aminomethyl-7-carbaguanine + guanosine(34) in tRNA = 7-aminomethyl-7-carbaguanosine(34) in tRNA + guanine [RHEA:24104]
Member: S-adenosylmethionine:tRNA ribosyltransferase-isomerase (EC 2.4.99.17). Genes: queA (GEAM_2767, A0A085G7C0)
  7-aminomethyl-7-carbaguanosine(34) in tRNA + S-adenosyl-L-methionine = epoxyqueuosine(34) in tRNA + adenine + L-methionine + 2 H(+) [RHEA:32155]
Member: epoxyqueuosine reductase (EC 1.17.99.6). Genes: queG (GEAM_3980, A0A085G2K9), queH (GEAM_1207, A0A085GIN2)
  epoxyqueuosine(34) in tRNA + AH2 = queuosine(34) in tRNA + A + H2O [RHEA:32159]
